Organism: Arabidopsis thaliana
Source: MapMan bin assignment (MapMan store resource 532)

Genes assigned to this bin (2):
- AT1G65220 (ARM repeat superfamily protein)
- AT5G36230 (ARM repeat superfamily protein)

MapMan bin: Protein biosynthesis > translation initiation > Pre-Initiation Complex (PIC) module > eIF2 Met-tRNA binding factor activity > regulatory factor (eIF5C)
Identifier: 17.3.1.2.3
Parent bin: Protein biosynthesis > translation initiation > Pre-Initiation Complex (PIC) module > eIF2 Met-tRNA binding factor activity
